Inositol phosphate metabolism in Butyricimonas sp. Marseille-P3923 (metagenomic species pangenome msp_0088)
Subsystem of Gut microbiome atlas model msp_0088, a genome-scale metabolic model of Butyricimonas sp. Marseille-P3923 (metagenomic species pangenome msp_0088). It holds 4 reactions.
The model file names no subsystems; reactions are grouped by the subsystem or pathway that their identifiers have in BiGG, VMH, KEGG or MetaCyc, so a group may be only a fragment of its pathway.

reaction | equation | compartment | EC | gene rule | PMID
rxn00882: myo-Inositol 4-phosphate phosphahydrolase | H2O + Inositol 4-phosphate → Phosphate + H+ + L-Inositol | cytosol | 3.1.3.25 | - | -
rxn06362: 1-Phosphatidyl-D-myo-inositol inositolphosphohydrolase | H2O + 1-Phosphatidyl-myo-inositol → Inositol 1-phosphate + 1,2-Diacyl-sn-glycerol | cytosol | 3.1.4.3, 4.6.1.13 | - | -
rxn00881: myo-Inositol 1-phosphate phosphahydrolase | H2O + Inositol 1-phosphate → Phosphate + H+ + L-Inositol | cytosol | 3.1.3.25 | - | -
rxn06365: ATP:1-Phosphatidyl-1D-myo-inositol 4-phosphotransferase | ATP + 1-Phosphatidyl-myo-inositol → ADP + Phosphatidylinositol 4-phosphate | cytosol | 2.7.1.67 | - | -